# Familial Isolated Hyperparathyroidism

Organism: Mus musculus
Source: Rat Genome Database disease ontology annotations
Evidence codes: ISO sequence orthology

Genes annotated directly (1):
- Men1 (multiple endocrine neoplasia 1): ISO from ClinVar PMID:17623761

Further genes annotated to more specific terms (2):
Cdc73, Gcm2

Identifier: DOID:9009250
Synonyms: FIHPT; hereditary isolated hyperparathyroidism
Parent terms: is a primary hyperparathyroidism
Child terms with annotated genes: Hyperparathyroidism 4 (1); Hyperparathyroidism 1 (2)
